Pathway: Glutathione metabolism - Rhizobium lusitanum
KEGG pathway rls00480
Organism: Rhizobium lusitanum (Prokaryotes > Bacteria > Alphaproteobacteria > Rhizobium)
Genes are placed on KEGG's reference pathway by orthology. The organism may not use every step.
Class: Metabolism > Metabolism of other amino acids

[Reactions]
  5-Oxoproline => L-Glutamate. ATP + 5-Oxoproline + 2 H2O <=> ADP + Orthophosphate + L-Glutamate (R00251, EC 3.5.2.9). Catalysed by 5-oxoprolinase (ATP-hydrolysing) subunit A: HB780_01560, HB780_03585, HB780_03635, HB780_10680; 5-oxoprolinase (ATP-hydrolysing) subunit C: HB780_03580.
  Glutathione => Cys-Gly + L-Glutamate. Glutathione + H2O <=> Cys-Gly + L-Glutamate (R00494, EC 3.4.19.13). Catalysed by gamma-glutamyltranspeptidase / glutathione hydrolase: HB780_07920, HB780_08710, ggt (HB780_08745), ggt (HB780_20680).
  Glutathione + L-Amino acid => (5-L-Glutamyl)-L-amino acid + Cys-Gly. Glutathione + L-Amino acid <=> Cys-Gly + (5-L-Glutamyl)-L-amino acid (R01262, EC 2.3.2.2). Catalysed by gamma-glutamyltranspeptidase / glutathione hydrolase: HB780_07920, HB780_08710, ggt.
  R-S-Glutathione => R-S-Cysteinylglycine + L-Glutamate. R-S-Glutathione + H2O <=> R-S-Cysteinylglycine + L-Glutamate (R03916, EC 2.3.2.2). Catalysed by gamma-glutamyltranspeptidase / glutathione hydrolase: HB780_07920, HB780_08710, ggt.
  Glutathione <=> Cys-Gly + 5-Oxoproline (R11861, EC 4.3.2.7). Catalysed by glutathione-specific gamma-glutamylcyclotransferase: HB780_11430, HB780_23340.

[Modules complete in this genome]
  Glutathione biosynthesis, glutamate => glutathione (M00118)
